Pathway: Lysine degradation - Candidatus Nanopelagicus abundans
KEGG pathway nab00310
Organism: Candidatus Nanopelagicus abundans (Prokaryotes > Bacteria > Actinomycetota > Nanopelagicus)
The steps and any description are KEGG's general ones. This genome's genes are matched to them by orthology.
Only part of this genome's gene assignments is listed here.
Class: Metabolism > Amino acid metabolism

Reactions:
* 5-Aminopentanoate <=> 5-Oxopentanoate. 5-Aminopentanoate + 2-Oxoglutarate <=> 5-Oxopentanoate + L-Glutamate (R02274, EC 2.6.1.48). Catalysed by 4-aminobutyrate aminotransferase / (S)-3-amino-2-methylpropionate transaminase / 5-aminovalerate transaminase: B1sIIB91_04105.
* Enzyme N6-(dihydrolipoyl)lysine => Enzyme N6-(lipoyl)lysine. Enzyme N6-(dihydrolipoyl)lysine + NAD+ <=> Enzyme N6-(lipoyl)lysine + NADH + H+ (R07618, EC 1.8.1.4). Catalysed by dihydrolipoyl dehydrogenase: B1sIIB91_02455.
